Organism: Oceanobacillus profundus. Proteins placed by automatic annotation (unreviewed entries).

Sub-pathway: IMP from hypoxanthine
Step 1 of 1: hypoxanthine phosphoribosyltransferase (EC 2.4.2.8). Genes: hpt (D1B32_10340, A0A417YHJ4)
  GMP + diphosphate = guanine + 5-phospho-alpha-D-ribose 1-diphosphate [RHEA:25424]
  IMP + diphosphate = hypoxanthine + 5-phospho-alpha-D-ribose 1-diphosphate [RHEA:17973]

Pathway: IMP biosynthesis via salvage pathway (purine metabolism) in Oceanobacillus profundus.
